Gut microbiome atlas model msp_0743: Arginine and proline metabolism
Organism: unclassified Bacteroidales (metagenomic species pangenome msp_0743)
16 reactions.
The model file names no subsystems; reactions are grouped by the subsystem or pathway that their identifiers have in BiGG, VMH, KEGG or MetaCyc, so a group may be only a fragment of its pathway.

1. L-Arginine iminohydrolase (rxn00395), EC 3.5.3.6
   H2O + L-Arginine → NH3 + Citrulline  (cytosol)

2. L-Arginine,NADPH:oxygen oxidoreductase (nitric-oxide-forming) (rxn14058), EC 1.14.13.39
   3 NADPH + 4 O2 + 2 L-Arginine + 3 H+ ⇌ 4 H2O + 3 NADP + 2 Citrulline + 2 NO  (cytosol)

3. L-Arginine carboxy-lyase (rxn00405), EC 4.1.1.19
   L-Arginine + H+ → CO2 + Agmatine  (cytosol)

4. Agmatine amidinohydrolase (rxn00858), EC 3.5.3.11
   H2O + Agmatine → Urea + Putrescine  (cytosol)

5. putrescine:2-oxoglutarate aminotransferase (rxn00856), EC 2.6.1.29, 2.6.1.82
   2-Oxoglutarate + Putrescine ⇌ L-Glutamate + 4-Aminobutanal  (cytosol)

6. N2-Acetyl-L-ornithine:2-oxoglutarate aminotransferase (rxn01637), EC 2.6.1.11
   2-Oxoglutarate + N-Acetylornithine ⇌ L-Glutamate + 2-Acetamido-5-oxopentanoate  (cytosol)

7. N-Acetyl-L-glutamate-5-semialdehyde:NADP+ 5-oxidoreductase (rxn02465), EC 1.2.1.38
   NADP + Phosphate + 2-Acetamido-5-oxopentanoate ⇌ NADPH + n-acetylglutamyl-phosphate  (cytosol)

8. ATP:N-acetyl-L-glutamate 5-phosphotransferase (rxn01917), EC 2.7.2.8
   ATP + H+ + N-Acetyl-L-glutamate ⇌ ADP + n-acetylglutamyl-phosphate  (cytosol)

9. 4-Aminobutyraldehyde:NAD+ oxidoreductase (rxn01459), EC 1.2.1.3
   H2O + NADP + 4-Aminobutanal → NADPH + 2 H+ + GABA  (cytosol)

10. alpha-Aminobutyryl histidine hydrolase (rxn01464), EC 3.4.13.3
   H2O + Homocarnosine ⇌ L-Histidine + GABA  (cytosol)

11. 4-aminobutanal:NAD+ 1-oxidoreductase (rxn01851), EC 1.2.1.19, 1.2.1.3
   H2O + NAD + 4-Aminobutanal → NADH + 2 H+ + GABA  (cytosol)

12. Agmatine iminohydrolase (rxn01029), EC 3.5.3.12
   H2O + Agmatine → NH3 + N-Carbamoylputrescine  (cytosol)

13. N-Carbamoylputrescine amidohydrolase (rxn00853), EC 3.5.1.53
   H2O + 2 H+ + N-Carbamoylputrescine → CO2 + NH3 + Putrescine  (cytosol)

14. N2-Acetyl-L-ornithine amidohydrolase (rxn00469), EC 3.5.1.14, 3.5.1.16
   H2O + N-Acetylornithine → Acetate + Ornithine  (cytosol)

15. N4-Acetylaminobutanal:NAD+ oxidoreductase (rxn03423), EC 1.2.1.3
   H2O + NAD + N4-Acetylaminobutanal → NADH + 2 H+ + 4-Acetamidobutanoate  (cytosol)

16. carbamoyl-phosphate:N2-succinyl-L-ornithine carbamoyltransferase (rxn14372), EC 2.1.3.11
   Carbamoylphosphate + N2-Succinyl-L-ornithine ⇌ Phosphate + N-Succinyl-L-citrulline  (cytosol)